# RNA processing > organelle machinery > post-transcriptional gene expression regulation > plastidial mRNA processing factor (CRP1)

Organism: Triticum aestivum
Source: MapMan bin assignment (PLAZA 5.0)

Genes assigned to this bin (1):
- LOC123044597 (pentatricopeptide repeat-containing protein CRP1, chloroplastic)

Identifier: 16.11.5.2
Parent bin: RNA processing > organelle machinery > post-transcriptional gene expression regulation
